Organism: Reinekea forsetii. Proteins placed by automatic annotation (unreviewed entries).

Member: molybdopterin synthase (EC 2.8.1.12). Genes: moaE (REIFOR_01101, A0A2K8KN42)
  2 [molybdopterin-synthase sulfur-carrier protein]-C-terminal-Gly-aminoethanethioate + cyclic pyranopterin phosphate + H2O = molybdopterin + 2 [molybdopterin-synthase sulfur-carrier protein]-C-terminal Gly-Gly + 2 H(+) [RHEA:26333]
Member: molybdopterin molybdotransferase (EC 2.10.1.1). Genes: moeB (REIFOR_02258, A0A2K8KU63)
  adenylyl-molybdopterin + molybdate = Mo-molybdopterin + AMP + H(+) [RHEA:35047]
Member: GTP 3',8-cyclase (EC 4.1.99.22). Genes: moaA (REIFOR_01096, A0A2K8KN56)
  GTP + AH2 + S-adenosyl-L-methionine = (8S)-3',8-cyclo-7,8-dihydroguanosine 5'-triphosphate + 5'-deoxyadenosine + L-methionine + A + H(+) [RHEA:49576]
Member: cyclic pyranopterin monophosphate synthase (EC 4.6.1.17). Genes: moaC (REIFOR_01099, A0A2K8KN54)
  (8S)-3',8-cyclo-7,8-dihydroguanosine 5'-triphosphate = cyclic pyranopterin phosphate + diphosphate [RHEA:49580]
Other members. Genes: moaB (REIFOR_01098, A0A2K8KN50), moaD (REIFOR_01100, A0A2K8KQC8)

Pathway: molybdopterin biosynthesis (cofactor biosynthesis) in Reinekea forsetii.
